# ADAMTS13
Organism: Sus scrofa

Receptors in cell-cell communication lists:
CD163 (Scavenger receptor cysteine-rich type 1 protein M130): listed by ConnectomeDB2025; inferred from the human pair; PMID 29296945
LOC100511343: listed by ConnectomeDB2025; inferred from the human pair; PMID 19389207